A KEGG organism pathway
Organism: Thiomicrolovo immobilis (Prokaryotes > Bacteria > Campylobacterota > Thiomicrolovo)
The steps and any description are KEGG's general ones. This genome's genes are matched to them by orthology.
Only part of this genome's gene assignments is listed here.

Genes:
- mshL (WCX72_03230): general secretion pathway protein D [K02453]
- gspD (WCX72_10990): general secretion pathway protein D [K02453]
- gspG (WCX72_10960): general secretion pathway protein G [K02456]
- secA (WCX72_05720): preprotein translocase subunit SecA [K03070; EC 7.4.2.8]
- secE (WCX72_01935): preprotein translocase subunit SecE [K03073]
- secF (WCX72_02475): preprotein translocase subunit SecF [K03074]
- secG (WCX72_12730): preprotein translocase subunit SecG [K03075]
- secY (WCX72_12080): preprotein translocase subunit SecY [K03076]
- ffh (WCX72_02390): signal recognition particle subunit SRP54 [K03106; EC 3.6.5.4]
- ftsY (WCX72_03705): fused signal recognition particle receptor [K03110]
- tatB (WCX72_08280): sec-independent protein translocase protein TatB [K03117]
- tatC (WCX72_08285): sec-independent protein translocase protein TatC [K03118]
- yajC (WCX72_02465): preprotein translocase subunit YajC [K03210]
- yidC (WCX72_08430): YidC/Oxa1 family membrane protein insertase [K03217]

Name of this pathway: Bacterial secretion system - Thiomicrolovo immobilis
KEGG pathway timm03070
Class: Environmental Information Processing > Membrane transport

Gram-negative bacteria secrete a wide range of proteins whose functions include biogenesis of organelles, such as pilli and flagella, nutrient acquisition, virulence, and efflux of drugs and other toxins. Six distinct secretion systems have been shown to mediate protein export through the inner and outer membranes of Gram-negative bacteria. These pathways are highly conserved throughout the Gram-negative bacterial species. In Gram-positive bacteria, secreted proteins are commonly translocated across the single membrane by the Sec pathway or the two-arginine (Tat) pathway.
